MapMan bin: Solute transport > carrier-mediated transport > VIT family
Species: Citrus clementina
Database: MapMan bin assignment (PLAZA 5.0)
Identifier: 24.2.12
Parent bin: Solute transport > carrier-mediated transport
Child terms with annotated genes: Solute transport > carrier-mediated transport > VIT family > metal cation transporter (VIT) (2); Solute transport > carrier-mediated transport > VIT family > metal cation transporter (MEB) (1); Solute transport > carrier-mediated transport > VIT family > iron cation transporter (VTL) (4)

Solute transport > carrier-mediated transport > VIT family > metal cation transporter (VIT) (2):
- LOC18052897 (vacuolar iron transporter 1)
- LOC18052896 (vacuolar iron transporter 1)

Solute transport > carrier-mediated transport > VIT family > metal cation transporter (MEB) (1):
LOC18049613

Solute transport > carrier-mediated transport > VIT family > iron cation transporter (VTL) (4):
LOC18034600, LOC18042262, Ciclev10017079m.g, LOC18040012
